Organism: Zea mays CML333
Source: MaizeGDB_E2P2_CML333 E2P2 pathway table (computationally predicted pathway/genome database)

Reaction steps:
1. a jasmonate + dioxygen + NADPH + H+ => tuberonic acid + NADP+ + H2O (EC 1.14.13.dl)
   no enzyme is linked to this step in the database
2. tuberonic acid + 3'-phosphoadenylyl-sulfate => adenosine 3',5'-bisphosphate + a 12-hydroxyjasmonate sulfate + H+ (EC 2.8.2)
   enzyme: enzyme, encoded by Zm00026ab189200

Genes (1): Zm00026ab189200

This is the pathway hydroxyjasmonate sulfate biosynthesis

Identifier: PWY-6235
Synonyms: OHJA sulfate biosynthesis; hydroxyjasmonic acid sulfate biosynthesis
Pathway class: Jasmonate Biosynthesis
Linked pathways: a jasmonate -> jasmonic acid biosynthesis; (-)-jasmonate -> jasmonic acid biosynthesis
Evidence in the reference record: experimental
References: PMID 12637544

Summary (from the reference record of this pathway):
Jasmonates are an important class of compounds, related to jasmonic acid, found in many, if not all, plant species. These compounds may participate in a number of biological processes including resistance to herbivores and some pathogens, senescence, reproductive development, and protection against ozone (reviewed in [PMID 19025383, 16807821, 17513307]). Many different jasmonate precursors and jasmonate derivatives, including trans-12-hydroxyjasmonate (12-OHJA) and a 12-hydroxyjasmonate sulfate (12-OHJA sulfate) have been identified throughout the plant kingdom [PMID 17995915]. No biological activity has been attributed to the sulfated 12-OHJA derivative. Unlike the active compound, methyl JA, a 12-hydroxyjasmonate sulfate does not inhibit germination or root elongation in tomato seedlings [PMID 17995915]. Moreover, this is not likely to be a hydrolyzable storage form of hydroxyjasmonate because the Arabidopsis genome is not predicted to encode sulfatases [PMID 12637544]. The biological relevance of 12-OHJA is more ambiguous. trans-12-hydroxyjasmonate behaves the same as a 12-hydroxyjasmonate sulfate in root growth and germination assays in tomato, suggesting that it is also biologically inactive in that species [PMID 17995915]. However, 12-OHJA can induce tuber formation in potatoes. 12-OHJA also prompts distinct sets of transcriptional changes when compared to other jasmonates in tomato [PMID 17995915]. Neither of these compounds has been functionally characterized in Arabidopsis thaliana. Two enzymes are required for this biological pathway. To date, no hydroxylase capable of catalyzing the formation of trans-12-hydroxyjasmonate or an 11-hydroxyjasmonate have been identified. But, in vitro analyses have led to the indentification of an enzyme, sulfotransferase, capable of acting on both these substrates [PMID 12637544]. As seen with other aspects of the JA biosynthetic pathway, there may be multiple levels of regulation controlling the synthesis of these compounds. For example, transcript levels of the ST2A enzyme are up-regulated by its substrate, trans-12-hydroxyjasmonate indicating a possible feed-forward loop to tightly regulate the level of free 12-OHJA in Arabidopsis thaliana [PMID 12637544].
